# Vitamin B6 metabolism - Shewanella benthica
KEGG pathway sbk00750
Organism: Shewanella benthica (Prokaryotes > Bacteria > other Gammaproteobacteria > Shewanella)
Projected from a reference pathway through KEGG orthologs, so not all of it need apply to this organism.
Class: Metabolism > Metabolism of cofactors and vitamins

## Pyridoxal phosphate biosynthesis, erythrose-4P => pyridoxal-P (module M00124, complete in this genome)
Step 1: D-Erythrose 4-phosphate <=> 4-Phospho-D-erythronate. D-Erythrose 4-phosphate + NAD+ + H2O <=> 4-Phospho-D-erythronate + NADH + H+ (R01825, EC 1.2.1.72). Catalysed by D-erythrose 4-phosphate dehydrogenase: epd (SHEWBE_1452).
Step 2: 4-Phospho-D-erythronate <=> 2-Oxo-3-hydroxy-4-phosphobutanoate. 4-Phospho-D-erythronate + NAD+ <=> 2-Oxo-3-hydroxy-4-phosphobutanoate + NADH + H+ (R04210, EC 1.1.1.290). Catalysed by erythronate-4-phosphate dehydrogenase: pdxB (SHEWBE_2235).
Step 3: 2-Oxo-3-hydroxy-4-phosphobutanoate <=> O-Phospho-4-hydroxy-L-threonine. O-Phospho-4-hydroxy-L-threonine + 2-Oxoglutarate <=> 2-Oxo-3-hydroxy-4-phosphobutanoate + L-Glutamate (R05085, EC 2.6.1.52). Catalysed by phosphoserine aminotransferase: serC (SHEWBE_2788).
Step 4: O-Phospho-4-hydroxy-L-threonine => 2-Amino-3-oxo-4-phosphonooxybutyrate. O-Phospho-4-hydroxy-L-threonine + NAD+ <=> 2-Amino-3-oxo-4-phosphonooxybutyrate + NADH + H+ (R05681, EC 1.1.1.262). Catalysed by 4-hydroxythreonine-4-phosphate dehydrogenase: pdxA (SHEWBE_4217).
Step 5: 2-Amino-3-oxo-4-phosphonooxybutyrate => 3-Amino-2-oxopropyl phosphate. 2-Amino-3-oxo-4-phosphonooxybutyrate <=> 3-Amino-2-oxopropyl phosphate + CO2 (R07406, EC 1.1.1.262). Catalysed by 4-hydroxythreonine-4-phosphate dehydrogenase: pdxA.
Step 6: 3-Amino-2-oxopropyl phosphate => Pyridoxine phosphate. 3-Amino-2-oxopropyl phosphate + 1-Deoxy-D-xylulose 5-phosphate <=> Pyridoxine phosphate + Orthophosphate + 2 H2O (R05838, EC 2.6.99.2). Catalysed by pyridoxine 5-phosphate synthase: pdxJ (SHEWBE_1634).
Step 7: Pyridoxine phosphate => Pyridoxal phosphate. Pyridoxine phosphate + Oxygen <=> Hydrogen peroxide + Pyridoxal phosphate (R00278, EC 1.4.3.5). Catalysed by pyridoxamine 5'-phosphate oxidase: pdxH (SHEWBE_2434).

## Further reactions
O-Phospho-4-hydroxy-L-threonine => 4-Hydroxy-L-threonine. O-Phospho-4-hydroxy-L-threonine + H2O <=> 4-Hydroxy-L-threonine + Orthophosphate (R05086, EC 4.2.3.1). Catalysed by threonine synthase: thrC (SHEWBE_1668).
Pyridoxine <=> Pyridoxal. Pyridoxine + Oxygen <=> Pyridoxal + Hydrogen peroxide (R01711, EC 1.4.3.5). Catalysed by pyridoxamine 5'-phosphate oxidase: pdxH.
Pyridoxamine phosphate => Pyridoxal phosphate. Pyridoxamine phosphate + H2O + Oxygen <=> Pyridoxal phosphate + Ammonia + Hydrogen peroxide (R00277, EC 1.4.3.5). Catalysed by pyridoxamine 5'-phosphate oxidase: pdxH.
Pyridoxamine <=> Pyridoxal. Pyridoxamine + H2O + Oxygen <=> Pyridoxal + Ammonia + Hydrogen peroxide (R01710, EC 1.4.3.5). Catalysed by pyridoxamine 5'-phosphate oxidase: pdxH.

## Modules complete in this genome
Pyridoxal phosphate biosynthesis, erythrose-4P => pyridoxal-P (M00124)
